Organism: Rubripirellula amarantea. Proteins placed by automatic annotation (unreviewed entries).

Sub-pathway: iminoaspartate from L-aspartate (oxidase route)
Step 1 of 1: L-aspartate oxidase (EC 1.4.3.16). Genes: nadB (Pla22_41370, A0A5C5WL06)
  L-aspartate + O2 = iminosuccinate + H2O2 [RHEA:25876]

Sub-pathway: nicotinate D-ribonucleotide from nicotinate
Step 1 of 1: nicotinate phosphoribosyltransferase (EC 6.3.4.21). Genes: pncB2 (Pla22_11980, A0A5C5WTR1)
  5-phospho-alpha-D-ribose 1-diphosphate + nicotinate + ATP + H2O = nicotinate beta-D-ribonucleotide + ADP + phosphate + diphosphate [RHEA:36163]

Sub-pathway: quinolinate from iminoaspartate
Step 1 of 1: quinolinate synthase (EC 2.5.1.72). Genes: nadA (Pla22_24090, A0A5C5WVL1)
  iminosuccinate + dihydroxyacetone phosphate = quinolinate + phosphate + 2 H2O + H(+) [RHEA:25888]

Sub-pathway: nicotinate D-ribonucleotide from quinolinate
Step 1 of 1: nicotinate-nucleotide diphosphorylase (carboxylating) (EC 2.4.2.19). Genes: nadC (Pla22_04940, A0A5C5WQ19)
  nicotinate beta-D-ribonucleotide + CO2 + diphosphate = quinolinate + 5-phospho-alpha-D-ribose 1-diphosphate + 2 H(+) [RHEA:12733]

Sub-pathway: deamido-NAD(+) from nicotinate D-ribonucleotide
Step 1 of 1: nicotinate-nucleotide adenylyltransferase (EC 2.7.7.18). Genes: nadD (Pla22_09130, A0A5C5WT08)
  nicotinate beta-D-ribonucleotide + ATP + H(+) = deamido-NAD(+) + diphosphate [RHEA:22860]

Sub-pathway: NAD(+) from deamido-NAD(+) (L-Gln route)
Step 1 of 1: NAD(+) synthase (glutamine-hydrolyzing) (EC 6.3.5.1). Genes: nadE (Pla22_40720, A0A5C5WM91)
  deamido-NAD(+) + L-glutamine + ATP + H2O = L-glutamate + AMP + diphosphate + NAD(+) + H(+) [RHEA:24384]

Pathway: NAD(+) biosynthesis (cofactor biosynthesis) in Rubripirellula amarantea.
